# Cell wall organisation > lignin

Organism: Beta vulgaris subsp. vulgaris
Source: MapMan bin assignment (MapMan store resource 534)

Cell wall organisation > lignin > monolignol biosynthesis (16):
bv1_020220_oaat, bv2_029570_ksxo, bv2_030450_ocqz, bv2_042320_hmfn, bv2_044240_fymw, bv3_050950_psgw, bv3_066760_zsrp, bv6_150930_istk, bv8_198620_mxzc, bv9_203660_eijp, bv9_216210_yetr, bv9_223090_jjqj, bv9_223800_wcua, bv_004760_funr, bv_004790_dsst, bv_034380_izxs

Cell wall organisation > lignin > monolignol conjugation and polymerization (14):
bv7_160170_gcup bv2_025150_enod bv2_025130_wmsc bv6_129460_kfnd bv7_172690_hhux bv2_024280_wnha bv7_173530_pcdi bv6_129430_jcsf bv6_129470_ckex bv6_129450_qwsu bv7_173520_fwzk bv1_006770_zgoh bv6_129440_tkyy bv5_099490_tmeo

Cell wall organisation > lignin > monolignol glycosylation and deglycosylation (3):
- bv4_087470_ujnh
- bv4_087480_atoz
- bv8_200320_sogi

Identifier: 21.6
Parent bin: Cell wall organisation
Child terms with annotated genes: Cell wall organisation > lignin > monolignol biosynthesis (16); Cell wall organisation > lignin > monolignol conjugation and polymerization (14); Cell wall organisation > lignin > monolignol glycosylation and deglycosylation (3)
